Organism: Saccharomonospora azurea NA-128. Proteins placed by automatic annotation (unreviewed entries).

Sub-pathway: AMP from ADP
Step 1 of 1: adenylate kinase (EC 2.7.4.3). Genes: adk (SacazDRAFT_03228, H8G3X6)
  AMP + ATP = 2 ADP [RHEA:12973]

Sub-pathway: AMP from adenine
Step 1 of 1: adenine phosphoribosyltransferase (EC 2.4.2.7). Genes: apt (SacazDRAFT_04520, H8G6X0)
  AMP + diphosphate = 5-phospho-alpha-D-ribose 1-diphosphate + adenine [RHEA:16609]

Pathway: AMP biosynthesis via salvage pathway (purine metabolism) in Saccharomonospora azurea NA-128.
